FMN biosynthesis in Acinetobacter silvestris

Class: Cofactor biosynthesis. Proteins placed by automatic annotation (unreviewed entries).

Sub-pathway: FMN from riboflavin (ATP route)
Step 1 of 1: riboflavin kinase (EC 2.7.1.26); FAD synthase (EC 2.7.7.2). Genes: B9T28_12500 (A0A1Y3CCH8)
  riboflavin + ATP = FMN + ADP + H(+) [RHEA:14357]
  FMN + ATP + H(+) = FAD + diphosphate [RHEA:17237]
